Pentose phosphate pathway in unclassified Clostridium (metagenomic species pangenome msp_1677)
Subsystem of Gut microbiome atlas model msp_1677, a genome-scale metabolic model of unclassified Clostridium (metagenomic species pangenome msp_1677). It holds 15 reactions.
The model file names no subsystems; reactions are grouped by the subsystem or pathway that their identifiers have in BiGG, VMH, KEGG or MetaCyc, so a group may be only a fragment of its pathway.

reaction | equation | compartment | EC | gene rule | PMID
ATP:D-ribose 5-phosphotransferase | ATP + D-Ribose → ADP + ribose-5-phosphate | cytosol | 2.7.1.15 | - | -
ATP:D-ribose-5-phosphate pyrophosphotransferase | ATP + ribose-5-phosphate → AMP + PRPP | cytosol | 2.7.6.1 | - | -
D-Ribose-5-phosphate ketol-isomerase | ribose-5-phosphate ⇌ D-Ribulose5-phosphate | cytosol | 5.3.1.6 | - | -
6-Phospho-D-gluconate:NADP+ 2-oxidoreductase (decarboxylating) | NADP + 6-Phospho-D-gluconate ⇌ NADPH + CO2 + D-Ribulose5-phosphate | cytosol | 1.1.1.44 | - | -
D-Ribulose-5-phosphate 3-epimerase | D-Ribulose5-phosphate ⇌ D-Xylulose5-phosphate | cytosol | 5.1.3.1 | - | -
D-Ribose 1,5-phosphomutase | Ribose 1-phosphate ⇌ ribose-5-phosphate | cytosol | 5.4.2.2, 5.4.2.7 | - | -
beta-D-Glucose:NAD+ 1-oxoreductase | NAD + beta-D-Glucose ⇌ NADH + H+ + Gluconolactone | cytosol | 1.1.1.47 | - | -
beta-D-Glucose:NADP+ 1-oxoreductase | NADP + beta-D-Glucose ⇌ NADPH + H+ + Gluconolactone | cytosol | 1.1.1.47 | - | -
ATP:2-dehydro-3-deoxy-D-gluconate 6-phosphotransferase | ATP + 2-keto-3-deoxygluconate → ADP + 2-Keto-3-deoxy-6-phosphogluconate | cytosol | 2.7.1.45 | - | -
2-Deoxy-D-ribose 1-phosphate 1,5-phosphomutase | deoxyribose-1-phosphate ⇌ deoxyribose-5-phosphate | cytosol | 5.4.2.7 | - | -
2-Deoxy-D-ribose-5-phosphate acetaldehyde-lyase | deoxyribose-5-phosphate ⇌ Acetaldehyde + Glyceraldehyde3-phosphate | cytosol | 4.1.2.4 | - | -
Sedoheptulose-7-phosphate:D-glyceraldehyde-3-phosphate | Glyceraldehyde3-phosphate + Sedoheptulose7-phosphate → ribose-5-phosphate + D-Xylulose5-phosphate | cytosol | 2.2.1.1 | - | -
Sedoheptulose-7-phosphate:D-glyceraldehyde-3-phosphate | Glyceraldehyde3-phosphate + Sedoheptulose7-phosphate ⇌ D-fructose-6-phosphate + D-Erythrose4-phosphate | cytosol | 2.2.1.2 | - | -
Deoxyribokinase | ADP + deoxyribose-5-phosphate ⇌ ATP + Thyminose | cytosol | 2.7.1.15 | - | -
glycerate kinase | ATP + Glycerate → ADP + 2-Phospho-D-glycerate | cytosol | 2.7.1.31 | - | -